# Skic3
Organism: Rattus norvegicus (translated from human by orthology)
Identifier: D3ZL50

Regulation collected from pathway and interaction resources:
1. Binding partners, no direction known: Smad9 [HPRD, SPIKE; PMID 15231748]